One subsystem of EMBL GEMs Nodosilinea nodulosa PCC 7104, a genome-scale metabolic model of Nodosilinea nodulosa PCC 7104: 44 reactions and 14 genes.
The model file names no subsystems; reactions are grouped by the subsystem or pathway that their identifiers have in BiGG, VMH, KEGG or MetaCyc, so a group may be only a fragment of its pathway.

1. Acyl-CoA dehydrogenase (butanoyl-CoA), EC 1.3.99.3
   Butanoyl-CoA + FAD ⇌ Crotonoyl-CoA + FADH2  (cytosol)
   Genes: WP_017302262.1

2. Acyl-CoA dehydrogenase (hexanoyl-CoA), EC 1.3.99.3
   FAD + Hexanoyl-CoA (n-C6:0CoA) ⇌ FADH2 + Trans-Hex-2-enoyl-CoA  (cytosol)
   Genes: WP_017302262.1

3. Acyl-CoA dehydrogenase (octanoyl-CoA), EC 1.3.99.3
   FAD + Octanoyl-CoA (n-C8:0CoA) ⇌ FADH2 + Trans-Oct-2-enoyl-CoA  (cytosol)
   Genes: WP_017302262.1

4. 3-hydroxyacyl-CoA dehydratase (3-hydroxyoctanoyl-CoA), EC 4.2.1.74
   (S)-3-Hydroxyoctanoyl-CoA ⇌ H2O + Trans-Oct-2-enoyl-CoA  (cytosol)

5. Acyl-CoA dehydrogenase (dodecanoyl-CoA), EC 1.3.99.3
   Dodecanoyl-CoA (n-C12:0CoA) + FAD → Trans-Dodec-2-enoyl-CoA + FADH2  (cytosol)
   Genes: WP_017302262.1

6. 3-hydroxyacyl-CoA dehydratase (3-hydroxydodecanoyl-CoA), EC 4.2.1.74
   (S)-3-Hydroxydodecanoyl-CoA ⇌ Trans-Dodec-2-enoyl-CoA + H2O  (cytosol)

7. Acyl-CoA dehydrogenase (tetradecanoyl-CoA), EC 1.3.99.3
   FAD + Tetradecanoyl-CoA (n-C14:0CoA) ⇌ FADH2 + Trans-Tetradec-2-enoyl-CoA  (cytosol)
   Genes: WP_017302262.1

8. 3-cis-2-trans-enoyl-CoA isomerase, EC 5.3.3.8
   Tetradecenoyl-CoA (n-C14:1CoA) ⇌ Trans-Tetradec-2-enoyl-CoA  (cytosol)
   Genes: WP_017299240.1

9. Acyl-CoA dehydrogenase (hexadecanoyl-CoA), EC 1.3.99.3
   FAD + Palmitoyl-CoA (n-C16:0CoA) ⇌ FADH2 + Trans-Hexadec-2-enoyl-CoA  (cytosol)
   Genes: WP_017302262.1

10. 3-cis-2-trans-enoyl-CoA isomerase, EC 5.3.3.8
   Hexadecenoyl-CoA (n-C16:1CoA) ⇌ Trans-Hexadec-2-enoyl-CoA  (cytosol)
   Genes: WP_017299240.1

11. Acyl-CoA dehydrogenase (octadecanoyl-CoA)
   FAD + Stearoyl-CoA (n-C18:0CoA) ⇌ FADH2 + Trans-Octadec-2-enoyl-CoA  (cytosol)
   Genes: WP_017302262.1

12. 3-cis-2-trans-enoyl-CoA isomerase, EC 5.3.3.8
   Octadecenoyl-CoA (n-C18:1CoA) ⇌ Trans-Octadec-2-enoyl-CoA  (cytosol)
   Genes: WP_017299240.1

13. Acetyl-CoA C-acetyltransferase, EC 2.3.1.9
   2 Acetyl-CoA ⇌ Acetoacetyl-CoA + CoA  (cytosol)
   Genes: WP_017302260.1

14. 3-hydroxyacyl-CoA dehydrogenase (acetoacetyl-CoA), EC 1.1.1.35
   Acetoacetyl-CoA + H+ + NADH ⇌ (S)-3-Hydroxybutanoyl-CoA + NAD+  (cytosol)

15. 3-hydroxyacyl-CoA dehydrogenase (acetoacetyl-CoA), EC 1.1.1.35
   (S)-3-Hydroxybutanoyl-CoA + NAD+ → Acetoacetyl-CoA + H+ + NADH  (cytosol)
   Genes: WP_017299240.1

16. Acetyl-CoA C-acyltransferase (butanoyl-CoA) (r), EC 2.3.1.9
   Acetyl-CoA + Butanoyl-CoA ⇌ 3-Oxohexanoyl-CoA + CoA  (cytosol)
   Genes: WP_017302260.1

17. 3-hydroxyacyl-CoA dehydrogenase (3-oxohexanoyl-CoA), EC 1.1.1.35
   3-Oxohexanoyl-CoA + H+ + NADH ⇌ (S)-3-Hydroxyhexanoyl-CoA + NAD+  (cytosol)
   Genes: WP_026073203.1

18. 3-hydroxyacyl-CoA dehydrogenase (3-oxohexanoyl-CoA), EC 1.1.1.35
   (S)-3-Hydroxyhexanoyl-CoA + NAD+ → 3-Oxohexanoyl-CoA + H+ + NADH  (cytosol)
   Genes: WP_017299240.1

19. Acetyl-CoA C-acyltransferase (hexanoyl-CoA) (r), EC 2.3.1.9
   Acetyl-CoA + Hexanoyl-CoA (n-C6:0CoA) ⇌ 3-Oxooctanoyl-CoA + CoA  (cytosol)
   Genes: WP_017302260.1

20. 3-hydroxyacyl-CoA dehydrogenase (3-oxooctanoyl-CoA), EC 1.1.1.35
   3-Oxooctanoyl-CoA + H+ + NADH ⇌ (S)-3-Hydroxyoctanoyl-CoA + NAD+  (cytosol)
   Genes: WP_026073203.1

21. 3-hydroxyacyl-CoA dehydrogenase (3-oxooctanoyl-CoA), EC 1.1.1.35
   (S)-3-Hydroxyoctanoyl-CoA + NAD+ → 3-Oxooctanoyl-CoA + H+ + NADH  (cytosol)
   Genes: WP_017299240.1

22. Acetyl-CoA C-acyltransferase (octanoyl-CoA) (r), EC 2.3.1.9
   Acetyl-CoA + Octanoyl-CoA (n-C8:0CoA) ⇌ 3-Oxodecanoyl-CoA + CoA  (cytosol)
   Genes: WP_017302260.1

23. 3-hydroxyacyl-CoA dehydrogenase (3-oxodecanoyl-CoA), EC 1.1.1.35
   3-Oxodecanoyl-CoA + H+ + NADH ⇌ (S)-3-Hydroxydecanoyl-CoA + NAD+  (cytosol)
   Genes: WP_026073203.1

24. 3-hydroxyacyl-CoA dehydratase (3-hydroxydecanoyl-CoA), EC 4.2.1.74
   (S)-3-Hydroxydecanoyl-CoA ⇌ Trans-Dec-2-enoyl-CoA + H2O  (cytosol)

25. Acyl-CoA dehydrogenase (decanoyl-CoA), EC 1.3.99.3
   Decanoyl-CoA (n-C10:0CoA) + FAD ⇌ Trans-Dec-2-enoyl-CoA + FADH2  (cytosol)
   Genes: WP_017302262.1

26. 3-hydroxyacyl-CoA dehydrogenase (3-oxodecanoyl-CoA), EC 1.1.1.35
   (S)-3-Hydroxydecanoyl-CoA + NAD+ → 3-Oxodecanoyl-CoA + H+ + NADH  (cytosol)
   Genes: WP_017299240.1

27. Acetyl-CoA C-acyltransferase (decanoyl-CoA) (r), EC 2.3.1.9
   3-Oxododecanoyl-CoA + CoA → Acetyl-CoA + Decanoyl-CoA (n-C10:0CoA)  (cytosol)
   Genes: WP_017302260.1

28. Acetyl-CoA C-acyltransferase (dodecanoyl-CoA) (r), EC 2.3.1.9
   Acetyl-CoA + Dodecanoyl-CoA (n-C12:0CoA) ⇌ 3-Oxotetradecanoyl-CoA + CoA  (cytosol)
   Genes: WP_017302260.1

29. 3-hydroxyacyl-CoA dehydrogenase (3-oxotetradecanoyl-CoA), EC 1.1.1.35
   3-Oxotetradecanoyl-CoA + H+ + NADH ⇌ (S)-3-Hydroxytetradecanoyl-CoA + NAD+  (cytosol)
   Genes: WP_026073203.1

30. 3-hydroxyacyl-CoA dehydrogenase (3-oxotetradecanoyl-CoA), EC 1.1.1.35
   (S)-3-Hydroxytetradecanoyl-CoA + NAD+ → 3-Oxotetradecanoyl-CoA + H+ + NADH  (cytosol)
   Genes: WP_017299240.1

31. Acetyl-CoA C-acyltransferase (tetradecanoyl-CoA) (r), EC 2.3.1.9
   Acetyl-CoA + Tetradecanoyl-CoA (n-C14:0CoA) ⇌ 3-Oxohexadecanoyl-CoA + CoA  (cytosol)
   Genes: WP_017302260.1

32. 3-hydroxyacyl-CoA dehydrogenase (3-oxohexadecanoyl-CoA), EC 1.1.1.35
   3-Oxohexadecanoyl-CoA + H+ + NADH ⇌ (S)-3-Hydroxyhexadecanoyl-CoA + NAD+  (cytosol)
   Genes: WP_026073203.1

33. 3-hydroxyacyl-CoA dehydrogenase (3-oxohexadecanoyl-CoA), EC 1.1.1.35
   (S)-3-Hydroxyhexadecanoyl-CoA + NAD+ → 3-Oxohexadecanoyl-CoA + H+ + NADH  (cytosol)
   Genes: WP_017299240.1

34. Acetyl-CoA carboxylase, EC 6.4.1.2
   Acetyl-CoA + ATP + Bicarbonate → ADP + H+ + Malonyl-CoA + Phosphate  (cytosol)
   Genes: WP_017297206.1 and WP_017298704.1 and WP_017299923.1 and WP_017300199.1

35. Malonyl-CoA-ACP transacylase, EC 2.3.1.86
   Acyl carrier protein + Malonyl-CoA ⇌ CoA + Malonyl-[acyl-carrier protein]  (cytosol)
   Genes: WP_017298336.1

36. Beta-ketoacyl-ACP synthase, EC 2.3.1.86
   Acetyl-ACP + H+ + Malonyl-[acyl-carrier protein] → Acyl carrier protein + Acetoacetyl-ACP + CO2  (cytosol)
   Genes: WP_017297467.1 or WP_017297741.1 or WP_017298337.1

37. Acetyl-CoA ACP transacylase, EC 2.3.1.86
   Acyl carrier protein + Acetyl-CoA ⇌ Acetyl-ACP + CoA  (cytosol)
   Genes: WP_017297467.1 or WP_017297741.1 or WP_071527187.1

38. Beta-ketoacyl-ACP synthase (2), EC 2.3.1.180
   Acetyl-CoA + H+ + Malonyl-[acyl-carrier protein] → Acetoacetyl-ACP + CO2 + CoA  (cytosol)
   Genes: WP_017297467.1 or WP_017297741.1 or WP_071527187.1

39. 3-hydroxy-myristoyl-ACP synthesis
   Dodecanoyl-ACP (n-C12:0ACP) + 2 H+ + Malonyl-[acyl-carrier protein] + NADPH → (R)-3-Hydroxytetradecanoyl-[acyl-carrier protein] + Acyl carrier protein + CO2 + NADP+  (cytosol)
   Genes: WP_017297467.1 and WP_017299985.1

40. Malonyl-ACP decarboxylase, EC 4.1.1.87
   H+ + Malonyl-[acyl-carrier protein] → Acetyl-ACP + CO2  (cytosol)
   Genes: WP_017297467.1 or WP_017297741.1

41. 3-hydroxyacyl-CoA dehydrogenase (3-oxododecanoyl-CoA), EC 1.1.1.35
   3-Oxododecanoyl-CoA + H+ + NADH ⇌ (S)-3-Hydroxydodecanoyl-CoA + NAD+  (cytosol)
   Genes: WP_026073203.1

42. 3-hydroxyacyl-CoA dehydrogenase (3-oxododecanoyl-CoA), EC 1.1.1.35
   (S)-3-Hydroxydodecanoyl-CoA + NAD+ → 3-Oxododecanoyl-CoA + H+ + NADH  (cytosol)
   Genes: WP_017299240.1

43. 3-hydroxyacyl-CoA dehydrogenase (3-oxooctadecanoyl-CoA), peroxisomal, EC 1.1.1.35
   3-Oxooctadecanoyl-CoA + H+ + NADH ⇌ (S)-3-Hydroxyoctadecanoyl-CoA + NAD+  (cytosol)

44. 3-hydroxyacyl-CoA dehydrogenase (3-oxooctadecanoyl-CoA), EC 1.1.1.35
   (S)-3-Hydroxyoctadecanoyl-CoA + NAD+ → 3-Oxooctadecanoyl-CoA + H+ + NADH  (cytosol)
   Genes: WP_017299240.1

Subsystem: Membrane Lipid Metabolism